mannitol biosynthesis

Organism: Oryza sativa japonica
Source: OryzaCyc PMN 17 (computationally predicted pathway/genome database)

Identifier: PWY-3881
Pathway class: Alditol Biosynthesis

Summary:
Supporting evidence for this pathway in Oryza sativa Japonica Group: This pathway is on the list of Accept-If-Predicted Pathways (AIPP) generated for the COMET project, which includes pathways that are present widely throughout the plant kingdom. The AIPP list contains pathways that are automatically accepted if they are predicted for any plant species database. However, AIPP pathways are not automatically imported into databases if they are not predicted by the Pathologic program. Summary from MetaCyc: Of the ten existing hexitols (allitol, D-altritol, L-altritol, D-sorbitol, L-sorbitol, D-mannitol, L-mannitol, D-Iditol, L-iditol and galactitol) only three occur naturally - D-mannitol, D-sorbitol (also known as D-glucitol), and galactitol (owing to symmetry, D- and L-galactitol are identical). D-mannitol is the most abundant polyol in nature, and is found in bacteria, fungi, algae, lichens and vascular plants. It has been reported in more than 100 species of vascular plants, and in many plants it is a major photosynthetic product and form of transportable carbohydrate comprising 10 to 60% of the soluble carbohydrates. Mannitol is known as a 'compatible solute'. High compatible solute concentrations prevent loss of water or balance salt accumulation, while not interfering with normal metabolism. D-mannitol-producing plants exhibit a high degree of salt tolerance. D-mannitol protection also occurs at concentrations too low for significant osmotic effects. It has been suggested that sugar alcohols, because of their water-like hydroxyl groups, may mimic the structure of water and maintain an artificial sphere of hydration around macromolecules. They have also been postulated as scavengers of activated oxygen species preventing peroxidation of lipids and resulting cell damage. Mannitol synthesis in plants occurs simultaneously with either sucrose synthesis or with raffinose saccharide synthesis. To date no plants have been found that produce only mannitol. D-mannitol biosynthesis in higher plants occurs via the isomerization of fructose-6-phosphate to mannose-6-phosphate, which is in turn converted to mannitol-1-phosphate by the NADPH-dependent mannose-6-phosphate reductase, M6PR. The final step of conversion of mannitol-1-phosphate to mannitol is irreversible. Interestingly, transgenic Arabidopsis plants overexpressing Apium graveolens M6PR were shown to produce mannitol but also a mannitol-derivative: 1-O-β-D-glucopyranosyl-D-mannitol (GPM), one of two constituents of the industrial sweetener isomalt. Incidentally, these transgenic plants were also shown to have increased salt-tolerance without any observed phenotypical defects.

Reaction steps:
1. β-D-fructofuranose 6-phosphate <=> D-mannopyranose 6-phosphate (EC 5.3.1.8; MANNPISOM-RXN)
   enzyme: mannose-6-phosphate isomerase, encoded by Os01g0127900, Os11g0600900
2. D-mannopyranose 6-phosphate + NADPH + H+ => NADP+ + D-mannitol 1-phosphate (EC 1.1.1.224; MANNOSE-6-PHOSPHATE-6-REDUCTASE-RXN)
   enzyme: mannose-6-phosphate 6-reductase, encoded by Os02g0123500
3. H2O + D-mannitol 1-phosphate => phosphate + D-mannitol (EC 3.1.3.22; MANNITOL-1-PHOSPHATASE-RXN)
   enzyme: mannitol-1-phosphatase, encoded by Os03g0311300, Os03g0565200

Genes (5): Os01g0127900, Os11g0600900, Os02g0123500, Os03g0311300, Os03g0565200
